Dimethylallyl diphosphate biosynthesis in Pelusios castaneus

Class: Isoprenoid biosynthesis. Proteins placed by automatic annotation (unreviewed entries).

Sub-pathway: dimethylallyl diphosphate from isopentenyl diphosphate
Step 1 of 1: isopentenyl-diphosphate Delta-isomerase (EC 5.3.3.2). Genes: ENSPCEG00000014659.1 (A0A8C8SAY6)
  isopentenyl diphosphate = dimethylallyl diphosphate [RHEA:23284]
